Organism: Sphingomonas glacialis. Proteins placed by automatic annotation (unreviewed entries).

Sub-pathway: (S)-malate from isocitrate
Step 2 of 2: malate synthase (EC 2.3.3.9). Genes: glcB (EAH76_06890, A0A502G157)
  glyoxylate + acetyl-CoA + H2O = (S)-malate + CoA + H(+) [RHEA:18181]

Pathway: glyoxylate cycle (carbohydrate metabolism) in Sphingomonas glacialis.
